Nitrogen metabolism in Xylaria grammica

Class: Energy metabolism. Proteins placed by automatic annotation (unreviewed entries).

Member: glutamate synthase (NADH) (EC 1.4.1.14). Genes: EKO27_g2867 (A0A439DCX8)
  2 L-glutamate + NAD(+) = L-glutamine + 2-oxoglutarate + NADH + H(+) [RHEA:13753]
